Organism: Lysobacter enzymogenes. Proteins placed by automatic annotation (unreviewed entries).

Sub-pathway: L-alanine and anthranilate from L-kynurenine
Step 1 of 1: kynureninase (EC 3.7.1.3). Genes: kynU (GLE_2678, A0A0S2DHM5)
  3-hydroxy-L-kynurenine + H2O = 3-hydroxyanthranilate + L-alanine + H(+) [RHEA:25143]
  L-kynurenine + H2O = anthranilate + L-alanine + H(+) [RHEA:16813]

Pathway: L-kynurenine degradation (amino-acid degradation) in Lysobacter enzymogenes.
